Pathway: Exopolysaccharide biosynthesis - Comamonas sediminis
KEGG pathway csen00543
Organism: Comamonas sediminis (Prokaryotes > Bacteria > Betaproteobacteria > Comamonas)
Genes are placed on KEGG's reference pathway by orthology. The organism may not use every step.
Class: Metabolism > Glycan biosynthesis and metabolism

Extracellular polysaccharides or exopolysaccharides (EPS) are diverse macromolecules synthesized by microorganisms and secreted into the surrounding environment. Major parts of biofilms for bacterial communities are formed by exopolysaccharides, such as colonic acid, alginate, Psl polysaccharide, poly-N-acetyl-glucosamine and vibrio polysaccharide. Other examples of EPSs include amylovoran and stewartan in plant-pathogenic bacteria, as well as industrially used xanthan.

Genes:
epsC (ACQYWY_18690): (GenBank) serine O-acetyltransferase EpsC [K00640; EC 2.3.1.30]
cysE (ACQYWY_23055): (GenBank) serine O-acetyltransferase [K00640; EC 2.3.1.30]
